L-cysteine biosynthesis in Shinella granuli

Class: Amino-acid biosynthesis. Proteins placed by automatic annotation (unreviewed entries).

Sub-pathway: L-cysteine from L-serine
Step 1 of 2: serine O-acetyltransferase (EC 2.3.1.30). Genes: EV665_1359 (A0A4R2C421), EV665_103209 (A0A4R2D0C5)
  L-serine + acetyl-CoA = O-acetyl-L-serine + CoA [RHEA:24560]
